Pathway: Pantothenate and CoA biosynthesis - Pseudomonas putida DOT-T1E
KEGG pathway ppx00770
Organism: Pseudomonas putida DOT-T1E (Prokaryotes > Bacteria > other Gammaproteobacteria > Pseudomonas)
The steps and any description are KEGG's general ones. This genome's genes are matched to them by orthology.
Class: Metabolism > Metabolism of cofactors and vitamins

## Coenzyme A biosynthesis, pantothenate => CoA (module M00120, complete in this genome)
(1) Pantothenate => D-4'-Phosphopantothenate. ATP + Pantothenate <=> ADP + D-4'-Phosphopantothenate (R03018, EC 2.7.1.33). Catalysed by type III pantothenate kinase: T1E_0348.
(2) D-4'-Phosphopantothenate => (R)-4'-Phosphopantothenoyl-L-cysteine. CTP + D-4'-Phosphopantothenate + L-Cysteine <=> CMP + Diphosphate + (R)-4'-Phosphopantothenoyl-L-cysteine (R04231, EC 6.3.2.5). Catalysed by phosphopantothenoylcysteine decarboxylase / phosphopantothenate---cysteine ligase: coaBC (T1E_4702).
(3) (R)-4'-Phosphopantothenoyl-L-cysteine => Pantetheine 4'-phosphate. (R)-4'-Phosphopantothenoyl-L-cysteine <=> Pantetheine 4'-phosphate + CO2 (R03269, EC 4.1.1.36). Catalysed by phosphopantothenoylcysteine decarboxylase / phosphopantothenate---cysteine ligase: coaBC.
(4) Pantetheine 4'-phosphate <=> Dephospho-CoA. ATP + Pantetheine 4'-phosphate <=> Diphosphate + Dephospho-CoA (R03035, EC 2.7.7.3). Catalysed by pantetheine-phosphate adenylyltransferase: coaD (T1E_4684).
(5) Dephospho-CoA => CoA. ATP + Dephospho-CoA <=> ADP + CoA (R00130, EC 2.7.1.24). Catalysed by dephospho-CoA kinase: coaE (T1E_0790).

## Pyrimidine degradation, uracil => beta-alanine, thymine => 3-aminoisobutanoate (module M00046, complete in this genome)
(1) Uracil <=> 5,6-Dihydrouracil. 5,6-Dihydrouracil + NAD+ <=> Uracil + NADH + H+ (R00977, EC 1.3.1.1). Catalysed by dihydropyrimidine dehydrogenase (NAD+) subunit PreT: pyd1 (T1E_3293); dihydropyrimidine dehydrogenase (NAD+) subunit PreA: yeiA (T1E_3294).
(2) 5,6-Dihydrouracil => 3-Ureidopropionate. 5,6-Dihydrouracil + H2O <=> 3-Ureidopropionate (R02269, EC 3.5.2.2). Catalysed by dihydropyrimidinase: dht (T1E_3292).
(3) 3-Ureidopropionate => beta-Alanine. 3-Ureidopropionate + H2O <=> beta-Alanine + CO2 + Ammonia (R00905, EC 3.5.1.6). Catalysed by beta-ureidopropionase / N-carbamoyl-L-amino-acid hydrolase: hyuC (T1E_0810), T1E_3290.
(4) New starting compound: Thymine => (R)-5,6-Dihydrothymine. (R)-5,6-Dihydrothymine + NAD+ <=> Thymine + NADH + H+ (R11026, EC 1.3.1.1). Catalysed by dihydropyrimidine dehydrogenase (NAD+) subunit PreT: pyd1; dihydropyrimidine dehydrogenase (NAD+) subunit PreA: yeiA.
(5) (R)-5,6-Dihydrothymine => (R)-3-Ureidoisobutyrate. (R)-5,6-Dihydrothymine + H2O <=> (R)-3-Ureidoisobutyrate (R03055, EC 3.5.2.2). Catalysed by dihydropyrimidinase: dht.
(6) (R)-3-Ureidoisobutyrate => (R)-3-Amino-2-methylpropanoate. (R)-3-Ureidoisobutyrate + H2O <=> (R)-3-Amino-2-methylpropanoate + CO2 + Ammonia (R04666, EC 3.5.1.6). Catalysed by beta-ureidopropionase / N-carbamoyl-L-amino-acid hydrolase: hyuC, T1E_3290.

## Pantothenate biosynthesis, valine/L-aspartate => pantothenate (module M00119, partly present)
(1) L-Valine <=> 3-Methyl-2-oxobutanoic acid. L-Valine + 2-Oxoglutarate <=> 3-Methyl-2-oxobutanoic acid + L-Glutamate (R01214, EC 2.6.1.42). Catalysed by branched-chain amino acid aminotransferase: ilvE (T1E_1708).
(2) 3-Methyl-2-oxobutanoic acid => 2-Dehydropantoate. 5,10-Methylenetetrahydrofolate + 3-Methyl-2-oxobutanoic acid + H2O <=> Tetrahydrofolate + 2-Dehydropantoate (R01226, EC 2.1.2.11). Catalysed by 3-methyl-2-oxobutanoate hydroxymethyltransferase: panB (T1E_0625).
(3) 2-Dehydropantoate <=> (R)-Pantoate. (R)-Pantoate + NADP+ <=> 2-Dehydropantoate + NADPH + H+ (R02472, EC 1.1.1.169). Catalysed by 2-dehydropantoate 2-reductase: T1E_3876, T1E_5357, panE (T1E_4370).
(4) New starting compound: L-Aspartate => beta-Alanine. Reaction R00489. No gene is listed for this step.
(5) (R)-Pantoate + beta-Alanine => Pantothenate. ATP + (R)-Pantoate + beta-Alanine <=> AMP + Diphosphate + Pantothenate (R02473, EC 6.3.2.1). Catalysed by pantoate--beta-alanine ligase: panC (T1E_0626).

## Further reactions
- 3-Aminopropanal => beta-Alanine. 3-Aminopropanal + NAD+ + H2O <=> beta-Alanine + NADH + H+ (R00904, EC 1.2.1.3). Catalysed by aldehyde dehydrogenase (NAD+): T1E_1733, ald5 (T1E_3939).
- Pantetheine 4'-phosphate <=> Dephospho-CoA. Dephospho-CoA + H2O <=> Pantetheine 4'-phosphate + AMP (R03036, EC 3.6.1.9). Catalysed by nucleoside triphosphate diphosphatase: mazG (T1E_3664).
- Acyl-carrier protein => Pantetheine 4'-phosphate + Apo-[acyl-carrier protein]. Acyl-carrier protein + H2O <=> Pantetheine 4'-phosphate + Apo-[acyl-carrier protein] (R01623, EC 3.1.4.14). Catalysed by acyl carrier protein phosphodiesterase: T1E_4940.
- Pyruvate => (S)-2-Acetolactate. (S)-2-Acetolactate + CO2 <=> 2 Pyruvate (R00226, EC 2.2.1.6). Catalysed by acetolactate synthase I/II/III large subunit: ilvB (T1E_0251), ilvI (T1E_2130), ilvG (T1E_4866), T1E_5412; acetolactate synthase I/III small subunit: ilvH (T1E_2131).
- (S)-2-Acetolactate => (R)-2,3-Dihydroxy-3-methylbutanoate. (R)-2,3-Dihydroxy-3-methylbutanoate + NADP+ <=> (S)-2-Acetolactate + NADPH + H+ (R04439, EC 1.1.1.86). Catalysed by ketol-acid reductoisomerase: ilvC (T1E_2132).
- (R)-2,3-Dihydroxy-3-methylbutanoate => 3-Methyl-2-oxobutanoic acid. (R)-2,3-Dihydroxy-3-methylbutanoate <=> 3-Methyl-2-oxobutanoic acid + H2O (R04441, EC 4.2.1.9). Catalysed by dihydroxy-acid dehydratase: ilvD (T1E_4689).
- Pantetheine => Pantetheine 4'-phosphate. ATP + Pantetheine <=> ADP + Pantetheine 4'-phosphate (R02971, EC 2.7.1.33). Catalysed by type III pantothenate kinase: T1E_0348.
- N-((R)-Pantothenoyl)-L-cysteine => (R)-4'-Phosphopantothenoyl-L-cysteine. ATP + N-((R)-Pantothenoyl)-L-cysteine <=> ADP + (R)-4'-Phosphopantothenoyl-L-cysteine (R04391, EC 2.7.1.33). Catalysed by type III pantothenate kinase: T1E_0348.

## Modules complete in this genome
- Valine/isoleucine biosynthesis, pyruvate => valine / 2-oxobutanoate => isoleucine (M00019)
- Pyrimidine degradation, uracil => beta-alanine, thymine => 3-aminoisobutanoate (M00046)
- Coenzyme A biosynthesis, pantothenate => CoA (M00120)
